Pathway: Ribosome - Burkholderia ambifaria AMMD
KEGG pathway bam03010
Organism: Burkholderia ambifaria AMMD (Prokaryotes > Bacteria > Betaproteobacteria > Burkholderia)
Derived from the reference map by orthology, which does not show that the pathway is active here.
Class: Genetic Information Processing > Translation

Genes
- Bamb_R0003: 16S ribosomal RNA [K01977]
- Bamb_R0007: 16S ribosomal RNA [K01977]
- Bamb_R0017: 16S ribosomal RNA [K01977]
- Bamb_R0067: 16S ribosomal RNA [K01977]
- Bamb_R0084: 16S ribosomal RNA [K01977]
- Bamb_R0090: 16S ribosomal RNA [K01977]
- Bamb_R0002: 23S ribosomal RNA [K01980]
- Bamb_R0010: 23S ribosomal RNA [K01980]
- Bamb_R0020: 23S ribosomal RNA [K01980]
- Bamb_R0064: 23S ribosomal RNA [K01980]
- Bamb_R0081: 23S ribosomal RNA [K01980]
- Bamb_R0087: 23S ribosomal RNA [K01980]
- Bamb_R0001: 5S ribosomal RNA [K01985]
- Bamb_R0011: 5S ribosomal RNA [K01985]
- Bamb_R0021: 5S ribosomal RNA [K01985]
- Bamb_R0063: 5S ribosomal RNA [K01985]
- Bamb_R0080: 5S ribosomal RNA [K01985]
- Bamb_R0086: 5S ribosomal RNA [K01985]
- Bamb_0923: SSU ribosomal protein S1P [K02945]
- Bamb_2052: SSU ribosomal protein S2P [K02967]
- Bamb_0273: SSU ribosomal protein S3P [K02982]
- Bamb_0292: SSU ribosomal protein S4P [K02986]
- Bamb_0284: SSU ribosomal protein S5P [K02988]
- Bamb_1811: SSU ribosomal protein S6P [K02990]
- Bamb_0263: SSU ribosomal protein S7P [K02992]
- Bamb_0281: SSU ribosomal protein S8P [K02994]
- Bamb_0574: SSU ribosomal protein S9P [K02996]
- Bamb_0266: SSU ribosomal protein S10P [K02946]
- Bamb_0291: SSU ribosomal protein S11P [K02948]
- Bamb_0262: SSU ribosomal protein S12P [K02950]
- Bamb_0290: SSU ribosomal protein S13P [K02952]
- Bamb_0280: SSU ribosomal protein S14P [K02954]
- Bamb_2292: SSU ribosomal protein S15P [K02956]
- Bamb_0945: SSU ribosomal protein S16P [K02959]
- Bamb_0276: SSU ribosomal protein S17P [K02961]
- Bamb_1809: SSU ribosomal protein S18P [K02963]
- Bamb_0271: SSU ribosomal protein S19P [K02965]
- Bamb_2600: SSU ribosomal protein S20P [K02968]
- Bamb_0157: SSU ribosomal protein S21P [K02970]
- Bamb_0797: SSU ribosomal protein S21P [K02970]
- Bamb_3254: SSU ribosomal protein S21P [K02970]
- Bamb_5802: SSU ribosomal protein S21P [K02970]
- Bamb_0256: LSU ribosomal protein L1P [K02863]
- Bamb_0270: LSU ribosomal protein L2P [K02886]
- Bamb_0267: LSU ribosomal protein L3P [K02906]
- Bamb_0268: LSU ribosomal protein L4P [K02926]
- Bamb_0279: LSU ribosomal protein L5P [K02931]
- Bamb_0282: LSU ribosomal protein L6P [K02933]
- Bamb_1808: LSU ribosomal protein L9P [K02939]
- Bamb_0257: LSU ribosomal protein L10P [K02864]
- Bamb_0255: LSU ribosomal protein L11P [K02867]
- Bamb_0258: LSU ribosomal protein L12P [K02935]
- Bamb_0573: LSU ribosomal protein L13P [K02871]
- Bamb_0277: LSU ribosomal protein L14P [K02874]
- Bamb_0286: LSU ribosomal protein L15P [K02876]
- Bamb_0274: LSU ribosomal protein L16P [K02878]
- Bamb_0294: LSU ribosomal protein L17P [K02879]
- Bamb_0283: LSU ribosomal protein L18P [K02881]
- Bamb_0948: LSU ribosomal protein L19P [K02884]
- Bamb_1362: LSU ribosomal protein L20P [K02887]
- Bamb_0484: LSU ribosomal protein L21P [K02888]
- Bamb_0272: LSU ribosomal protein L22P [K02890]
- Bamb_0269: LSU ribosomal protein L23P [K02892]
- Bamb_0278: LSU ribosomal protein L24P [K02895]
- Bamb_2863: LSU ribosomal protein L25P [K02897]
- Bamb_0485: LSU ribosomal protein L27P [K02899]
- Bamb_2549: LSU ribosomal protein L28P [K02902]
- Bamb_0275: LSU ribosomal protein L29P [K02904]
- Bamb_0285: LSU ribosomal protein L30P [K02907]
- Bamb_1771: LSU ribosomal protein L31P [K02909]
- Bamb_0995: LSU ribosomal protein L32P [K02911]
- Bamb_2550: LSU ribosomal protein L33P [K02913]
- Bamb_3218: LSU ribosomal protein L34P [K02914]
- Bamb_1361: LSU ribosomal protein L35P [K02916]
- Bamb_0289: LSU ribosomal protein L36P [K02919]
